PHAs Metabolism in Streptomyces violens NRRL ISP 5597
Subsystem of EMBL GEMs Streptomyces violens NRRL ISP 5597, a genome-scale metabolic model of Streptomyces violens NRRL ISP 5597. It holds 6 reactions and 1 gene.
The model file names no subsystems; reactions are grouped by the subsystem or pathway that their identifiers have in BiGG, VMH, KEGG or MetaCyc, so a group may be only a fragment of its pathway.

- (R)-3-Hydroxydodecanoyl-[acyl-carrier protein] + Coenzyme A <-> Acyl carrier protein + (R)-3-Hydroxydodecanoyl-CoA in the cytosol. 3 Hydroxyacyl ACPCoA Transacylase, no gene assigned.
- (R)-3-Hydroxytetradecanoyl-[acyl-carrier protein] + Coenzyme A <-> Acyl carrier protein + (R)-3-hydroxytetradecanoyl-coa in the cytosol. 3 Hydroxyacyl ACPCoA Transacylase, no gene assigned.
- (R)-3-Hydroxyoctanoyl-[acyl-carrier protein] + Coenzyme A <-> Acyl carrier protein + (R)-Hydroxyoctanoyl-CoA in the cytosol. 3 Hydroxyacyl ACPCoA Transacylase, no gene assigned.
- 3-Oxooctanoyl-CoA + H+ + Nicotinamide adenine dinucleotide phosphate - reduced <-> Nicotinamide adenine dinucleotide phosphate + (R)-Hydroxyoctanoyl-CoA in the cytosol. 3R  3 Hydroxyacyl CoANADP oxidoreductase (EC 1.1.1.36), encoded by WP_030265818.1.
- 3-Oxotetradecanoyl-CoA + H+ + Nicotinamide adenine dinucleotide phosphate - reduced <-> Nicotinamide adenine dinucleotide phosphate + (R)-3-hydroxytetradecanoyl-coa in the cytosol. 3R  3 Hydroxyacyl CoANADP oxidoreductase (EC 1.1.1.36), encoded by WP_030265818.1.
- 3-Oxododecanoyl-CoA + H+ + Nicotinamide adenine dinucleotide phosphate - reduced <-> Nicotinamide adenine dinucleotide phosphate + (R)-3-Hydroxydodecanoyl-CoA in the cytosol. R  Hydroxyacyl CoANADP oxidoreductase, encoded by WP_030265818.1.